Organism: Avicennia marina
Source: MapMan bin assignment (PLAZA 5.0)

Genes assigned to this bin (2):
- MSTRG.22109
- MSTRG.24492

MapMan bin: Protein homeostasis > proteolysis > metallopeptidase activities > carboxypeptidase activities > M14-class carboxypeptidase (SOL)
Identifier: 19.4.5.7.2
Parent bin: Protein homeostasis > proteolysis > metallopeptidase activities > carboxypeptidase activities
